sesamin biosynthesis

Organism: Brassica rapa FPsc
Source: Brapa_FPscCyc table of 20180702 (computationally predicted pathway/genome database)

Identifier: PWY-5469
Pathway class: Lignan Biosynthesis
Linked pathways: (+)-pinoresinol -> matairesinol biosynthesis
Evidence in the reference record: computational

Summary (from the reference record of this pathway):
General background: (+)-Sesamin belongs to the furofuran group of lignans and is widespread among vascular plants. Sesamum indicum is broadly cultivated throughout the world because it contains high amounts of sesame oil in its seeds, a natural product which is highly valued because of its antioxidant properties. It has been found that these properties can be attributed to the furfuran lignans present in this oil such as piperitol, sesamin and sesamolin. There are many biological effects reported that connect to (+)-sesamin and derivatives thereof which are beneficial for humans from the viewpoint of health care. (+)-Sesamin was shown to provide protection against liver damage [PMID 12617602], decreased lipid peroxidation [PMID 14598914] as a result of elevating the concentration of vitamin E [PMID 11983822], and exhibited anti-inflammatory effects [PMID 10966903] and inhibition of vascular superoxide production [PMID 14646174]. About the pathway: All the lignans that are formed during the course of (+)-sesamin biosynthesis can be found in later phases of the seed development but not in leaves or early stages of seed development indicating a narrow window of corresponding biosynthetic activities [PMID 16785429]. The enzymatic activity successively converting (+)-pinoresinol to (+)-piperitol and (+)-sesamin has been identified in microsomes of Sesamum indicum seeds. The enzyme, a cytochrome P450-dependent monooxygenase (CYP81Q1) catalyzes the methylenedioxy bridge formation on different aromatic rings on both ends of (+)-pinoresinol, hence acting as a bifunctional protein [PMID 16785429]. The cloning of the gene and characterization of the enzyme provided insight into the mode of action and dismissed the previously proposed mechanism of two independently acting cytochrome P450's involved in those steps. Alternative routes that circumvent (+)-sesamin and form (+)-sesamolin via (+)-sesamolinol have been proposed but remain to be experimentally verified (Lewis et al. 1999 - Lewis99, Kato et al. 1998 - Kato98).

Steps:
1. 4 coniferyl alcohol + dioxygen => 4 coniferyl alcohol radical + 2 H2O (EC 1.10.3.2; RXN-17351)
   no enzyme is linked to this step in the database
2. 2 coniferyl alcohol + hydrogen peroxide => 2 coniferyl alcohol radical + 2 H2O (EC 1.11.1.7; RXN-17352)
   no enzyme is linked to this step in the database
3. 2 coniferyl alcohol radical => (+)-pinoresinol (EC 1.10.3.-; RXN-8677)
   no enzyme is linked to this step in the database
   follows step 1
4. H+ + (+)-pinoresinol + NADPH + dioxygen => (+)-piperitol + NADP+ + 2 H2O (EC 1.14.13; RXN-8695)
   enzyme: piperitol synthase, encoded by Brara.G01176, Brara.J02295
5. H+ + (+)-piperitol + NADPH + dioxygen => (+)-sesamin + NADP+ + 2 H2O (EC 1.14.13; RXN-8696)
   enzyme: sesamin synthase, encoded by Brara.G01176, Brara.J02295
6. 2 (+)-sesamin + dioxygen => 2 (+)-sesamolin (EC 1; RXN-8705)
   no enzyme is linked to this step in the database
7. 2 (+)-piperitol + dioxygen => 2 (+)-sesamolinol (EC 1; RXN-8703)
   no enzyme is linked to this step in the database
   follows step 4
8. 2 (+)-sesamolinol + dioxygen => 2 (+)-sesamolin + 2 H2O (EC 1; RXN-8704)
   no enzyme is linked to this step in the database

Genes (2): Brara.G01176, Brara.J02295
